Organism: Salinimicrobium catena. Proteins placed by automatic annotation (unreviewed entries).

Member: dTDP-4-dehydrorhamnose 3,5-epimerase (EC 5.1.3.13). Genes: SAMN04488034_101425 (A0A1H5IGR5)
  dTDP-4-dehydro-6-deoxy-alpha-D-glucose = dTDP-4-dehydro-beta-L-rhamnose [RHEA:16969]
Member: dTDP-4-dehydrorhamnose reductase (EC 1.1.1.133). Genes: SAMN04488034_101424 (A0A1H5IGH6), SAMN04488034_10231 (A0A1H5KW44)
  dTDP-beta-L-rhamnose + NADP(+) = dTDP-4-dehydro-beta-L-rhamnose + NADPH + H(+) [RHEA:21796]

Pathway: dTDP-L-rhamnose biosynthesis (carbohydrate biosynthesis) in Salinimicrobium catena.
